L-valine biosynthesis in Sphingomonas endophytica

Class: Amino-acid biosynthesis. Proteins placed by automatic annotation (unreviewed entries).

Sub-pathway: L-valine from pyruvate
Step 1 of 4: acetolactate synthase (EC 2.2.1.6). Genes: NS334_07140 (A0A147I4X5), NS334_01500 (A0A147I9T2)
  2 pyruvate + H(+) = (2S)-2-acetolactate + CO2 [RHEA:25249]
Step 2 of 4: ketol-acid reductoisomerase (NADP(+)) (EC 1.1.1.86); ketol-acid reductoisomerase [NAD(P)(+)] (EC 1.1.1.383). Genes: ilvC (NS334_01495, A0A147I9L9)
  (2R)-2,3-dihydroxy-3-methylbutanoate + NADP(+) = (2S)-2-acetolactate + NADPH + H(+) [RHEA:22068]
  (2R,3R)-2,3-dihydroxy-3-methylpentanoate + NADP(+) = (S)-2-ethyl-2-hydroxy-3-oxobutanoate + NADPH + H(+) [RHEA:13493]
Step 3 of 4: dihydroxy-acid dehydratase (EC 4.2.1.9). Genes: ilvD (NS334_10235, A0A147I1U2)
  (2R,3R)-2,3-dihydroxy-3-methylpentanoate = (S)-3-methyl-2-oxopentanoate + H2O [RHEA:27694]
  (2R)-2,3-dihydroxy-3-methylbutanoate = 3-methyl-2-oxobutanoate + H2O [RHEA:24809]
Step 4 of 4: branched-chain-amino-acid transaminase (EC 2.6.1.42). Genes: NS334_00115 (A0A147IA38)
  L-leucine + 2-oxoglutarate = 4-methyl-2-oxopentanoate + L-glutamate [RHEA:18321]
  L-valine + 2-oxoglutarate = 3-methyl-2-oxobutanoate + L-glutamate [RHEA:24813]
  L-isoleucine + 2-oxoglutarate = (S)-3-methyl-2-oxopentanoate + L-glutamate [RHEA:24801]
